Organism: Mus musculus (translated from human by orthology)
Evidence: text mining, prediction, high-throughput screens or automatic expansion of pathway diagrams; not curated as such by hand

Text-mined or predicted regulation:
1. [this gene product] ([this gene product]) induces transcription of [this gene product] [ExTRI; PMID 21148318]
2. Fos (Protein c-Fos) regulates transcription of [this gene product] [ENCODE-proximal, PAZAR, DoRothEA confidence D; PMID 20139302]
3. Transcription factors without a cited paper, each regulates transcription of [this gene product]: Cebpa, Ctcf, Egr1, Esr1, Mitf, Stat1, Tfap2c [PAZAR, DoRothEA confidence D]; Elk1 [HOCOMOCO, JASPAR, ReMap, DoRothEA confidence C]; Esr2, Tead2 [ReMap, DoRothEA confidence D]; Ets1 [JASPAR, PAZAR, DoRothEA confidence C]; Foxj2 [ARACNe-GTEx, ReMap, DoRothEA confidence C]; Irf3 [ENCODE-proximal, ReMap, DoRothEA confidence D]; Myc, Nfic [RegNetwork, TRED, DoRothEA confidence D]; Nfya, Nfyb [ENCODE-proximal]; Sp1 [ARACNe-GTEx, ENCODE-proximal, RegNetwork, TRED, DoRothEA confidence D]

Target: Arid4a
Identifier: F8VPQ2
Protein name: AT-rich interactive domain-containing protein 4A